Coenzyme A biosynthesis in Biostraticola tofi

Class: Cofactor biosynthesis. Proteins placed by automatic annotation (unreviewed entries).

Sub-pathway: CoA from (R)-pantothenate
Step 1 of 5: pantothenate kinase (EC 2.7.1.33). Genes: coaA (EDC52_1217, A0A4R3YK56)
  (R)-pantothenate + ATP = (R)-4'-phosphopantothenate + ADP + H(+) [RHEA:16373]
Step 3 of 5: phosphopantothenoylcysteine decarboxylase (EC 4.1.1.36); phosphopantothenate--cysteine ligase (CTP) (EC 6.3.2.5). Genes: coaBC (EDC52_10967, A0A4R3YML2)
  N-[(R)-4-phosphopantothenoyl]-L-cysteine + H(+) = (R)-4'-phosphopantetheine + CO2 [RHEA:16793]
  (R)-4'-phosphopantothenate + L-cysteine + CTP = N-[(R)-4-phosphopantothenoyl]-L-cysteine + CMP + diphosphate + H(+) [RHEA:19397]
Step 4 of 5: pantetheine-phosphate adenylyltransferase (EC 2.7.7.3). Genes: coaD (EDC52_10962, A0A4R3YMG1)
  (R)-4'-phosphopantetheine + ATP + H(+) = 3'-dephospho-CoA + diphosphate [RHEA:19801]
Step 5 of 5: dephospho-CoA kinase (EC 2.7.1.24). Genes: coaE (EDC52_102506, A0A4R3Z2C1)
  3'-dephospho-CoA + ATP = ADP + CoA + H(+) [RHEA:18245]
